L-threonine biosynthesis in Rhizobium giardinii

Class: Amino-acid biosynthesis. Proteins placed by automatic annotation (unreviewed entries).

Sub-pathway: L-threonine from L-aspartate
Step 1 of 5: aspartate kinase (EC 2.7.2.4). Genes: GGD55_001820 (A0A7W8U954)
  L-aspartate + ATP = 4-phospho-L-aspartate + ADP [RHEA:23776]
Step 2 of 5: aspartate-semialdehyde dehydrogenase (EC 1.2.1.11). Genes: asd (GGD55_003563, A0A7W8X9P6)
  L-aspartate 4-semialdehyde + phosphate + NADP(+) = 4-phospho-L-aspartate + NADPH + H(+) [RHEA:24284]
Step 4 of 5: homoserine kinase (EC 2.7.1.39). Genes: thrB (GGD55_005423, A0A7W8XAX1)
  L-homoserine + ATP = O-phospho-L-homoserine + ADP + H(+) [RHEA:13985]
Step 5 of 5: threonine synthase (EC 4.2.3.1). Genes: GGD55_005439 (A0A7W8X9U3)
  O-phospho-L-homoserine + H2O = L-threonine + phosphate [RHEA:10840]

Not placed at a step:
Other members. Genes: GGD55_002740 (A0A7W8UAY6), GGD55_004936 (A0A7W8UHB4)
